# Taurine and hypotaurine metabolism - Oceanimonas pelagia
KEGG pathway ope00430
Organism: Oceanimonas pelagia (Prokaryotes > Bacteria > other Gammaproteobacteria > Oceanimonas)
Projected from a reference pathway through KEGG orthologs, so not all of it need apply to this organism.
Class: Metabolism > Metabolism of other amino acids

## Phosphate acetyltransferase-acetate kinase pathway, acetyl-CoA => acetate (module M00579, complete in this genome)
Step 1: Acetyl-CoA <=> Acetyl phosphate. Acetyl-CoA + Orthophosphate <=> CoA + Acetyl phosphate (R00230, EC 2.3.1.8). Catalysed by phosphate acetyltransferase: PU634_01025; phosphate acetyltransferase: pta (PU634_12160).
Step 2: Acetyl phosphate <=> Acetate. ATP + Acetate <=> ADP + Acetyl phosphate (R00315, EC 2.7.2.1). Catalysed by acetate kinase: PU634_12165.

## Further reactions
- Sulfoacetaldehyde => Acetyl phosphate + Sulfite. Sulfoacetaldehyde + Orthophosphate <=> Acetyl phosphate + Sulfite (R05651, EC 2.3.3.15). Catalysed by sulfoacetaldehyde acetyltransferase: xsc (PU634_01020).
- L-Glutamate => 2-Oxoglutarate. L-Glutamate + NAD+ + H2O <=> 2-Oxoglutarate + Ammonia + NADH + H+ (R00243, EC 1.4.1.2). Catalysed by glutamate dehydrogenase: PU634_07115.
- Taurine => Sulfoacetaldehyde. Taurine + H2O + 2 Ferricytochrome c <=> Sulfoacetaldehyde + Ammonia + 2 Ferrocytochrome c + 2 H+ (R01685, EC 1.4.2.-). Catalysed by taurine dehydrogenase small subunit: PU634_00995; taurine dehydrogenase large subunit: PU634_01000.
- Taurine => 5-L-Glutamyl-taurine. (5-L-Glutamyl)-peptide + Taurine <=> Peptide + 5-L-Glutamyl-taurine (R01687, EC 2.3.2.2). Catalysed by gamma-glutamyltranspeptidase / glutathione hydrolase: ggt (PU634_06390).
- L-Alanine <=> Pyruvate. L-Alanine + NAD+ + H2O <=> Pyruvate + Ammonia + NADH + H+ (R00396, EC 1.4.1.1). Catalysed by alanine dehydrogenase: ald (PU634_09135).

## Modules complete in this genome
- Phosphate acetyltransferase-acetate kinase pathway, acetyl-CoA => acetate (M00579)
